Organism: Lasallia pustulata. Proteins placed by automatic annotation (unreviewed entries).

Sub-pathway: (4-hydroxyphenyl)pyruvate from prephenate (NADP(+) route)
Step 1 of 1: prephenate dehydrogenase (NADP(+)) (EC 1.3.1.13). Genes: A0A1W5CXF0
  prephenate + NADP(+) = 3-(4-hydroxyphenyl)pyruvate + CO2 + NADPH [RHEA:21640]

Pathway: L-tyrosine biosynthesis (amino-acid biosynthesis) in Lasallia pustulata.
